L-leucine degradation in Gouania willdenowi

Class: Amino-acid degradation. Proteins placed by automatic annotation (unreviewed entries).

Sub-pathway: (S)-3-hydroxy-3-methylglutaryl-CoA from 3-isovaleryl-CoA
Step 1 of 3: isovaleryl-CoA dehydrogenase (EC 1.3.8.4); short-chain acyl-CoA dehydrogenase (EC 1.3.8.1). Genes: ivd (A0A8C5GL24)
  3-methylbutanoyl-CoA + oxidized [electron-transfer flavoprotein] + H(+) = 3-methylbut-2-enoyl-CoA + reduced [electron-transfer flavoprotein] [RHEA:12276]
  butanoyl-CoA + oxidized [electron-transfer flavoprotein] + H(+) = (2E)-butenoyl-CoA + reduced [electron-transfer flavoprotein] [RHEA:24004]
  pentanoyl-CoA + oxidized [electron-transfer flavoprotein] + H(+) = (2E)-pentenoyl-CoA + reduced [electron-transfer flavoprotein] [RHEA:43456]
  hexanoyl-CoA + oxidized [electron-transfer flavoprotein] + H(+) = (2E)-hexenoyl-CoA + reduced [electron-transfer flavoprotein] [RHEA:43464]
Step 1 of 3: isovaleryl-CoA dehydrogenase (EC 1.3.8.4); short-chain acyl-CoA dehydrogenase (EC 1.3.8.1). Genes: ivd (A0A8C5N605)
  3-methylbutanoyl-CoA + oxidized [electron-transfer flavoprotein] + H(+) = 3-methylbut-2-enoyl-CoA + reduced [electron-transfer flavoprotein] [RHEA:12276]
  butanoyl-CoA + oxidized [electron-transfer flavoprotein] + H(+) = (2E)-butenoyl-CoA + reduced [electron-transfer flavoprotein] [RHEA:24004]
  hexanoyl-CoA + oxidized [electron-transfer flavoprotein] + H(+) = (2E)-hexenoyl-CoA + reduced [electron-transfer flavoprotein] [RHEA:43464]
  pentanoyl-CoA + oxidized [electron-transfer flavoprotein] + H(+) = (2E)-pentenoyl-CoA + reduced [electron-transfer flavoprotein] [RHEA:43456]
Step 1 of 3: isovaleryl-CoA dehydrogenase (EC 1.3.8.4); short-chain acyl-CoA dehydrogenase (EC 1.3.8.1). Genes: ivd (A0A8C5N606)
  3-methylbutanoyl-CoA + oxidized [electron-transfer flavoprotein] + H(+) = 3-methylbut-2-enoyl-CoA + reduced [electron-transfer flavoprotein] [RHEA:12276]
  pentanoyl-CoA + oxidized [electron-transfer flavoprotein] + H(+) = (2E)-pentenoyl-CoA + reduced [electron-transfer flavoprotein] [RHEA:43456]
  butanoyl-CoA + oxidized [electron-transfer flavoprotein] + H(+) = (2E)-butenoyl-CoA + reduced [electron-transfer flavoprotein] [RHEA:24004]
  hexanoyl-CoA + oxidized [electron-transfer flavoprotein] + H(+) = (2E)-hexenoyl-CoA + reduced [electron-transfer flavoprotein] [RHEA:43464]
Step 1 of 3: isovaleryl-CoA dehydrogenase (EC 1.3.8.4); short-chain acyl-CoA dehydrogenase (EC 1.3.8.1). Genes: ivd (A0A8C5GJZ7)
  3-methylbutanoyl-CoA + oxidized [electron-transfer flavoprotein] + H(+) = 3-methylbut-2-enoyl-CoA + reduced [electron-transfer flavoprotein] [RHEA:12276]
  pentanoyl-CoA + oxidized [electron-transfer flavoprotein] + H(+) = (2E)-pentenoyl-CoA + reduced [electron-transfer flavoprotein] [RHEA:43456]
  hexanoyl-CoA + oxidized [electron-transfer flavoprotein] + H(+) = (2E)-hexenoyl-CoA + reduced [electron-transfer flavoprotein] [RHEA:43464]
  butanoyl-CoA + oxidized [electron-transfer flavoprotein] + H(+) = (2E)-butenoyl-CoA + reduced [electron-transfer flavoprotein] [RHEA:24004]
Step 1 of 3: isovaleryl-CoA dehydrogenase (EC 1.3.8.4); short-chain acyl-CoA dehydrogenase (EC 1.3.8.1). Genes: ivd (A0A8C5GKA7)
  3-methylbutanoyl-CoA + oxidized [electron-transfer flavoprotein] + H(+) = 3-methylbut-2-enoyl-CoA + reduced [electron-transfer flavoprotein] [RHEA:12276]
  hexanoyl-CoA + oxidized [electron-transfer flavoprotein] + H(+) = (2E)-hexenoyl-CoA + reduced [electron-transfer flavoprotein] [RHEA:43464]
  butanoyl-CoA + oxidized [electron-transfer flavoprotein] + H(+) = (2E)-butenoyl-CoA + reduced [electron-transfer flavoprotein] [RHEA:24004]
  pentanoyl-CoA + oxidized [electron-transfer flavoprotein] + H(+) = (2E)-pentenoyl-CoA + reduced [electron-transfer flavoprotein] [RHEA:43456]
Step 1 of 3: isovaleryl-CoA dehydrogenase (EC 1.3.8.4); short-chain acyl-CoA dehydrogenase (EC 1.3.8.1). Genes: ivd (A0A8C5GL13)
  3-methylbutanoyl-CoA + oxidized [electron-transfer flavoprotein] + H(+) = 3-methylbut-2-enoyl-CoA + reduced [electron-transfer flavoprotein] [RHEA:12276]
  hexanoyl-CoA + oxidized [electron-transfer flavoprotein] + H(+) = (2E)-hexenoyl-CoA + reduced [electron-transfer flavoprotein] [RHEA:43464]
  pentanoyl-CoA + oxidized [electron-transfer flavoprotein] + H(+) = (2E)-pentenoyl-CoA + reduced [electron-transfer flavoprotein] [RHEA:43456]
  butanoyl-CoA + oxidized [electron-transfer flavoprotein] + H(+) = (2E)-butenoyl-CoA + reduced [electron-transfer flavoprotein] [RHEA:24004]
Step 2 of 3: methylcrotonoyl-CoA carboxylase (EC 6.4.1.4). Genes: si:ch211-198n5.11 (A0A8C5DJ49), mccc2 (A0A8C5H498)
  3-methylbut-2-enoyl-CoA + hydrogencarbonate + ATP = 3-methyl-(2E)-glutaconyl-CoA + ADP + phosphate + H(+) [RHEA:13589]
